Organism: Cenchrus purpureus
Source: MapMan bin assignment (PLAZA 5.0)

Component (3):
GWHGAORA027871 GWHGAORA049531 GWHGAORA064017

Component (2):
GWHGAORA027028 GWHGAORA055378

MapMan bin: External stimuli response > symbiont > symbiosis signalling pathway > NSP1-NSP2 nodulation initiation complex
Identifier: 26.10.1.6
Parent bin: External stimuli response > symbiont > symbiosis signalling pathway
Child terms with annotated genes: External stimuli response > symbiont > symbiosis signalling pathway > NSP1-NSP2 nodulation initiation complex > component NSP1 (3); External stimuli response > symbiont > symbiosis signalling pathway > NSP1-NSP2 nodulation initiation complex > component NSP2 (2)
